Nutrient uptake > transition metal homeostasis > uptake systems > reduction-based strategy > metal ion-chelate reductase (FRO)
Cucumis sativus, MapMan bin assignment (MapMan store resource 536)

Identifier: 25.4.1.1.1
Parent bin: Nutrient uptake > transition metal homeostasis > uptake systems > reduction-based strategy

Genes assigned to this bin (4):
- csav3_3g006820
- csav3_3g017380
- csav3_5g006150
- csav3_6g008030
